# Purine metabolism - Legionella jordanis
KEGG pathway ljr00230
Organism: Legionella jordanis (Prokaryotes > Bacteria > other Gammaproteobacteria > Legionella)
Derived from the reference map by orthology, which does not show that the pathway is active here.
Class: Metabolism > Nucleotide metabolism

Guanine ribonucleotide biosynthesis, IMP => GDP,GTP (module M00050, complete in this genome)
1. IMP => Xanthosine 5'-phosphate. IMP + NAD+ + H2O <=> Xanthosine 5'-phosphate + NADH + H+ (R01130, EC 1.1.1.205). Catalysed by IMP dehydrogenase: guaB (NCTC11533_01661), guaC (NCTC11533_02744).
2. Xanthosine 5'-phosphate => GMP. ATP + Xanthosine 5'-phosphate + Ammonia <=> AMP + Diphosphate + GMP (R01230, EC 6.3.5.2). Catalysed by GMP synthase (glutamine-hydrolysing): guaA_1 (NCTC11533_01659). Alternatively: ATP + Xanthosine 5'-phosphate + L-Glutamine + H2O <=> AMP + Diphosphate + GMP + L-Glutamate (R01231, EC 6.3.5.2). Catalysed by GMP synthase (glutamine-hydrolysing): guaA_1.
3. GMP <=> GDP. ATP + GMP <=> ADP + GDP (R00332, EC 2.7.4.8). Catalysed by guanylate kinase: gmk (NCTC11533_00624).
4. GDP <=> GTP. ATP + GDP <=> ADP + GTP (R00330, EC 2.7.4.6). Catalysed by nucleoside-diphosphate kinase: ndk (NCTC11533_01485).

Adenine ribonucleotide biosynthesis, IMP => ADP,ATP (module M00049, complete in this genome)
1. IMP => N6-(1,2-Dicarboxyethyl)-AMP. GTP + IMP + L-Aspartate <=> GDP + Orthophosphate + N6-(1,2-Dicarboxyethyl)-AMP (R01135, EC 6.3.4.4). Catalysed by adenylosuccinate synthase: purA (NCTC11533_00467).
2. N6-(1,2-Dicarboxyethyl)-AMP => AMP. N6-(1,2-Dicarboxyethyl)-AMP <=> Fumarate + AMP (R01083, EC 4.3.2.2). Catalysed by adenylosuccinate lyase: purB (NCTC11533_01891).
3. AMP <=> ADP. ATP + AMP <=> 2 ADP (R00127, EC 2.7.4.3). Catalysed by adenylate kinase: adk (NCTC11533_01237).
4. ADP <=> ATP. ATP + NDP <=> ADP + Nucleoside triphosphate (R00331, EC 2.7.4.6). Catalysed by nucleoside-diphosphate kinase: ndk.

Deoxyribonucleotide biosynthesis, ADP/GDP/CDP/UDP => dATP/dGTP/dCTP/dUTP (module M00053, complete in this genome)
1. ADP => dADP. dADP + Thioredoxin disulfide + H2O <=> Thioredoxin + ADP (R02017, EC 1.17.4.1). Catalysed by ribonucleoside-diphosphate reductase alpha chain: rir1 (NCTC11533_00898); ribonucleoside-diphosphate reductase beta chain: nrdB (NCTC11533_00897).
2. dADP <=> dATP. ATP + dADP <=> ADP + dATP (R01137, EC 2.7.4.6). Catalysed by nucleoside-diphosphate kinase: ndk.
3. New starting compound: GDP => dGDP. dGDP + Thioredoxin disulfide + H2O <=> GDP + Thioredoxin (R02019, EC 1.17.4.1). Catalysed by ribonucleoside-diphosphate reductase alpha chain: rir1; ribonucleoside-diphosphate reductase beta chain: nrdB.
4. dGDP <=> dGTP. ATP + dGDP <=> ADP + dGTP (R01857, EC 2.7.4.6). Catalysed by nucleoside-diphosphate kinase: ndk.
5. New starting compound: CDP => dCDP. dCDP + Thioredoxin disulfide + H2O <=> Thioredoxin + CDP (R02024, EC 1.17.4.1). Catalysed by ribonucleoside-diphosphate reductase alpha chain: rir1; ribonucleoside-diphosphate reductase beta chain: nrdB.
6. dCDP => dCTP. ATP + dCDP <=> ADP + dCTP (R02326, EC 2.7.4.6). Catalysed by nucleoside-diphosphate kinase: ndk.
7. New starting compound: UDP => dUDP. dUDP + Thioredoxin disulfide + H2O <=> Thioredoxin + UDP (R02018, EC 1.17.4.1). Catalysed by ribonucleoside-diphosphate reductase alpha chain: rir1; ribonucleoside-diphosphate reductase beta chain: nrdB.
8. dUDP => dUTP. ATP + dUDP <=> ADP + dUTP (R02331, EC 2.7.4.6). Catalysed by nucleoside-diphosphate kinase: ndk.

Adenine ribonucleotide degradation, AMP => Urate (module M00958, partly present)
1. AMP => IMP. Reaction R00181. No gene is listed for this step.
2. IMP => Inosine. IMP + H2O <=> Inosine + Orthophosphate (R01126, EC 3.1.3.5). Catalysed by 5'/3'-nucleotidase: surE (NCTC11533_01172).
3. From the substrate of step 1: AMP => Adenosine. AMP + H2O <=> Adenosine + Orthophosphate (R00183, EC 3.1.3.5). Catalysed by 5'/3'-nucleotidase: surE.
4. Adenosine => Inosine. Adenosine + H2O <=> Inosine + Ammonia (R01560, EC 3.5.4.4). Catalysed by adenosine deaminase: add_1 (NCTC11533_00469), add_2 (NCTC11533_02341); purine-nucleoside/S-methyl-5'-thioadenosine phosphorylase / adenosine deaminase: yfiH (NCTC11533_01209).
5. Inosine <=> Hypoxanthine. Inosine + Orthophosphate <=> Hypoxanthine + alpha-D-Ribose 1-phosphate (R01863, EC 2.4.2.1). Catalysed by purine-nucleoside phosphorylase: xapA (NCTC11533_01583); purine-nucleoside/S-methyl-5'-thioadenosine phosphorylase / adenosine deaminase: yfiH.
6. Hypoxanthine => Xanthine. Reaction R01768 or R01769. No gene is listed for this step.
7. Xanthine => Urate. Reaction R02103 or R02107. No gene is listed for this step.

Guanine ribonucleotide degradation, GMP => Urate (module M00959, partly present)
1. GMP => Guanosine. GMP + H2O <=> Guanosine + Orthophosphate (R01227, EC 3.1.3.5). Catalysed by 5'/3'-nucleotidase: surE.
2. Guanosine <=> Guanine. Guanosine + Orthophosphate <=> Guanine + alpha-D-Ribose 1-phosphate (R02147, EC 2.4.2.1). Catalysed by purine-nucleoside phosphorylase: xapA; purine-nucleoside/S-methyl-5'-thioadenosine phosphorylase / adenosine deaminase: yfiH.
3. Guanine => Xanthine. Reaction R01676. No gene is listed for this step.
4. Xanthine => Urate. Reaction R02103 or R02107. No gene is listed for this step.

Further reactions
* 1-(5'-Phosphoribosyl)-5-amino-4-(N-succinocarboxamide)-imidazole <=> 1-(5'-Phosphoribosyl)-5-amino-4-imidazolecarboxamide. 1-(5'-Phosphoribosyl)-5-amino-4-(N-succinocarboxamide)-imidazole <=> Fumarate + 1-(5'-Phosphoribosyl)-5-amino-4-imidazolecarboxamide (R04559, EC 4.3.2.2). Catalysed by adenylosuccinate lyase: purB.
* 1-(5'-Phosphoribosyl)-5-amino-4-imidazolecarboxamide => 1-(5'-Phosphoribosyl)-5-formamido-4-imidazolecarboxamide. 10-Formyltetrahydrofolate + 1-(5'-Phosphoribosyl)-5-amino-4-imidazolecarboxamide <=> Tetrahydrofolate + 1-(5'-Phosphoribosyl)-5-formamido-4-imidazolecarboxamide (R04560, EC 2.1.2.3). Catalysed by phosphoribosylaminoimidazolecarboxamide formyltransferase / IMP cyclohydrolase: purH (NCTC11533_00435).
* 1-(5'-Phosphoribosyl)-5-formamido-4-imidazolecarboxamide <=> IMP. IMP + H2O <=> 1-(5'-Phosphoribosyl)-5-formamido-4-imidazolecarboxamide (R01127, EC 3.5.4.10). Catalysed by phosphoribosylaminoimidazolecarboxamide formyltransferase / IMP cyclohydrolase: purH.
* D-Ribose 5-phosphate => 5-Phospho-alpha-D-ribose 1-diphosphate. ATP + D-Ribose 5-phosphate <=> AMP + 5-Phospho-alpha-D-ribose 1-diphosphate (R01049, EC 2.7.6.1). Catalysed by ribose-phosphate pyrophosphokinase: prs_1 (NCTC11533_01756), prs_2 (NCTC11533_01759), prsA (NCTC11533_02599).
* Hypoxanthine => IMP. IMP + Diphosphate <=> Hypoxanthine + 5-Phospho-alpha-D-ribose 1-diphosphate (R01132, EC 2.4.2.8). Catalysed by hypoxanthine phosphoribosyltransferase: hpt_1 (NCTC11533_01447), hpt_2 (NCTC11533_01780).
* Adenine <=> Deoxyadenosine. Deoxyadenosine + Orthophosphate <=> Adenine + 2-Deoxy-D-ribose 1-phosphate (R02557, EC 2.4.2.1). Catalysed by purine-nucleoside phosphorylase: xapA.
* dAMP <=> dADP. ATP + dAMP <=> ADP + dADP (R01547, EC 2.7.4.3). Catalysed by adenylate kinase: adk.
* dAMP <=> Deoxyadenosine. dAMP + H2O <=> Deoxyadenosine + Orthophosphate (R02088, EC 3.1.3.5). Catalysed by 5'/3'-nucleotidase: surE.
* Deoxyadenosine => Deoxyinosine. Deoxyadenosine + H2O <=> Deoxyinosine + Ammonia (R02556, EC 3.5.4.4). Catalysed by adenosine deaminase: add_1, add_2.
* Deoxyinosine <=> Hypoxanthine. Deoxyinosine + Orthophosphate <=> Hypoxanthine + 2-Deoxy-D-ribose 1-phosphate (R02748, EC 2.4.2.1). Catalysed by purine-nucleoside phosphorylase: xapA.
* Adenosine <=> Adenine. Adenosine + Orthophosphate <=> Adenine + alpha-D-Ribose 1-phosphate (R01561, EC 2.4.2.1). Catalysed by purine-nucleoside phosphorylase: xapA; purine-nucleoside/S-methyl-5'-thioadenosine phosphorylase / adenosine deaminase: yfiH.
* Xanthine => Xanthosine 5'-phosphate. Xanthosine 5'-phosphate + Diphosphate <=> Xanthine + 5-Phospho-alpha-D-ribose 1-diphosphate (R02142, EC 2.4.2.8). Catalysed by hypoxanthine phosphoribosyltransferase: hpt_1, hpt_2.
* Xanthosine 5'-phosphate => Xanthosine. Xanthosine 5'-phosphate + H2O <=> Xanthosine + Orthophosphate (R02719, EC 3.1.3.5). Catalysed by 5'/3'-nucleotidase: surE.
* Xanthosine <=> Xanthine. Xanthosine + Orthophosphate <=> Xanthine + alpha-D-Ribose 1-phosphate (R02297, EC 2.4.2.1). Catalysed by purine-nucleoside phosphorylase: xapA.
* P1,P4-Bis(5'-adenosyl)tetraphosphate => ADP. P1,P4-Bis(5'-adenosyl)tetraphosphate + H2O <=> 2 ADP (R00125, EC 3.6.1.41). Catalysed by bis(5'-nucleosyl)-tetraphosphatase (symmetrical): apaH (NCTC11533_02810).
* 3',5'-Cyclic AMP => AMP. 3',5'-Cyclic AMP + H2O <=> AMP (R00191, EC 3.1.4.53). Catalysed by 3',5'-cyclic-AMP phosphodiesterase: cpdA (NCTC11533_01155).
* Guanine => GMP. GMP + Diphosphate <=> Guanine + 5-Phospho-alpha-D-ribose 1-diphosphate (R01229, EC 2.4.2.8). Catalysed by hypoxanthine phosphoribosyltransferase: hpt_1, hpt_2.
* dGTP => dGMP. dGTP + H2O <=> dGMP + Diphosphate (R01855, EC 3.6.1.-). Catalysed by XTP/dITP diphosphohydrolase: rdgB (NCTC11533_00401).
* dGMP <=> Deoxyguanosine. dGMP + H2O <=> Deoxyguanosine + Orthophosphate (R01968, EC 3.1.3.5). Catalysed by 5'/3'-nucleotidase: surE.
* dGMP <=> dGDP. ATP + dGMP <=> ADP + dGDP (R02090, EC 2.7.4.8). Catalysed by guanylate kinase: gmk.
* N6-Succino-2-amino-2'-deoxyadenylate => dZMP. N6-Succino-2-amino-2'-deoxyadenylate <=> dZMP + Fumarate (R12851, EC 4.3.2.2). Catalysed by adenylosuccinate lyase: purB.
* dZMP => dZDP. dZMP + ATP <=> dZDP + ADP (R12852, EC 2.7.4.8). Catalysed by guanylate kinase: gmk.
* dZDP => dZTP. dZDP + ATP <=> dZTP + ADP (R12853, EC 2.7.4.6). Catalysed by nucleoside-diphosphate kinase: ndk.
* Deoxyguanosine <=> Guanine. Deoxyguanosine + Orthophosphate <=> Guanine + 2-Deoxy-D-ribose 1-phosphate (R01969, EC 2.4.2.1). Catalysed by purine-nucleoside phosphorylase: xapA.
* dGTP => Deoxyguanosine. dGTP + H2O <=> Deoxyguanosine + Triphosphate (R01856, EC 3.1.5.1). Catalysed by dGTPase: dgt (NCTC11533_02084).
* GTP => Guanosine 3'-diphosphate 5'-triphosphate. ATP + GTP <=> AMP + Guanosine 3'-diphosphate 5'-triphosphate (R00429, EC 2.7.6.5). Catalysed by GTP pyrophosphokinase: relA (NCTC11533_01435); GTP diphosphokinase / guanosine-3',5'-bis(diphosphate) 3'-diphosphatase: spoT (NCTC11533_00626).
* Guanosine 3',5'-bis(diphosphate) <=> GDP. Guanosine 3',5'-bis(diphosphate) + H2O <=> GDP + Diphosphate (R00336, EC 3.1.7.2). Catalysed by GTP diphosphokinase / guanosine-3',5'-bis(diphosphate) 3'-diphosphatase: spoT.
* IDP <=> ITP. ATP + IDP <=> ADP + ITP (R00722, EC 2.7.4.6). Catalysed by nucleoside-diphosphate kinase: ndk.
* ITP => IMP. ITP + H2O <=> IMP + Diphosphate (R00720, EC 3.6.1.66). Catalysed by XTP/dITP diphosphohydrolase: rdgB.
* ADP-ribose => D-Ribose 5-phosphate. ADP-ribose + H2O <=> AMP + D-Ribose 5-phosphate (R01054, EC 3.6.1.13, 3.6.1.-). Catalysed by ADP-ribose diphosphatase: nudF (NCTC11533_00033); ADP compounds hydrolase: nudE (NCTC11533_00429).
* alpha-D-Ribose 1-phosphate <=> D-Ribose 5-phosphate (R01057, EC 5.4.2.2, 5.4.2.7). Catalysed by phosphopentomutase: deoB (NCTC11533_02449); phosphomannomutase / phosphoglucomutase: manB (NCTC11533_00397).
* XTP => Xanthosine 5'-phosphate. XTP + H2O <=> Xanthosine 5'-phosphate + Diphosphate (R02720, EC 3.6.1.66). Catalysed by XTP/dITP diphosphohydrolase: rdgB.
* dIDP <=> dITP. ATP + dIDP <=> ADP + dITP (R03530, EC 2.7.4.6). Catalysed by nucleoside-diphosphate kinase: ndk.
* dITP => 2'-Deoxyinosine 5'-phosphate. dITP + H2O <=> 2'-Deoxyinosine 5'-phosphate + Diphosphate (R03531, EC 3.6.1.66). Catalysed by XTP/dITP diphosphohydrolase: rdgB.
* 3'-AMP => Adenosine. 3'-AMP + H2O <=> Adenosine + Orthophosphate (R01562, EC 3.1.3.6). Catalysed by 5'/3'-nucleotidase: surE.
* Guanosine 3'-phosphate => Guanosine. Guanosine 3'-phosphate + H2O <=> Guanosine + Orthophosphate (R02148, EC 3.1.3.6). Catalysed by 5'/3'-nucleotidase: surE.

Modules complete in this genome
* Adenine ribonucleotide biosynthesis, IMP => ADP,ATP (M00049)
* Guanine ribonucleotide biosynthesis, IMP => GDP,GTP (M00050)
* Deoxyribonucleotide biosynthesis, ADP/GDP/CDP/UDP => dATP/dGTP/dCTP/dUTP (M00053)
* PRPP biosynthesis, ribose-5P => PRPP (M00005)
